Threonine and Lysine Metabolism in Diplorickettsia massiliensis 20B
Subsystem of EMBL GEMs Diplorickettsia massiliensis 20B, a genome-scale metabolic model of Diplorickettsia massiliensis 20B. It holds 5 reactions and 7 genes.
The model file names no subsystems; reactions are grouped by the subsystem or pathway that their identifiers have in BiGG, VMH, KEGG or MetaCyc, so a group may be only a fragment of its pathway.

reaction | equation | compartment | EC | gene rule | PMID
ASAD: Aspartate-semialdehyde dehydrogenase | L-Aspartate 4-semialdehyde + NADP+ + Phosphate <-> 4-Phospho-L-aspartate + H+ + NADPH | cytosol | 1.2.1.11 | WP_010597138.1 or WP_010598445.1 | -
ASPK: Aspartate kinase | L-Aspartate + ATP <-> 4-Phospho-L-aspartate + ADP | cytosol | 2.7.2.4 | WP_010597482.1 | -
DAPE: Diaminopimelate epimerase | LL-2,6-Diaminoheptanedioate <-> Meso-2,6-Diaminoheptanedioate | cytosol | 5.1.1.7 | WP_010597231.1 or WP_083827584.1 | -
DAPDC: Diaminopimelate decarboxylase | Meso-2,6-Diaminoheptanedioate + H+ -> CO2 + L-Lysine | cytosol | 4.1.1.20 | WP_010597230.1 | -
DHDPS: Dihydrodipicolinate synthase | L-Aspartate 4-semialdehyde + Pyruvate -> 2,3-Dihydrodipicolinate + H+ + 2 H2O | cytosol | - | WP_010597774.1 | -